Organism: Chlamydomonas reinhardtii
Source: MapMan bin assignment (MapMan 3, JGI v5.5)

L11 (2):
CHLRE_10g423650v5, CHLRE_17g722200v5

MapMan bin: protein > synthesis > ribosomal protein > prokaryotic > non-organellar > 50S subunit;protein > synthesis > ribosomal protein > prokaryotic > chloroplast > 50S subunit
Parent bin: protein > synthesis > ribosomal protein > prokaryotic > non-organellar > 50S subunit;protein > synthesis > ribosomal protein > prokaryotic > chloroplast
Child terms with annotated genes: protein > synthesis > ribosomal protein > prokaryotic > non-organellar > 50S subunit;protein > synthesis > ribosomal protein > prokaryotic > chloroplast > 50S subunit > L11 (2)
